A KEGG organism pathway
Organism: Flavobacterium agricola (Prokaryotes > Bacteria > Bacteroidota > Flavobacterium)
Genes are placed on KEGG's reference pathway by orthology. The organism may not use every step.
Only part of this genome's gene assignments is listed here.

Reactions
3-Hydroxy-3-(4-methylpent-3-en-1-yl)glutaryl-CoA => 7-Methyl-3-oxo-6-octenoyl-CoA. 3-Hydroxy-3-(4-methylpent-3-en-1-yl)glutaryl-CoA <=> 7-Methyl-3-oxo-6-octenoyl-CoA + Acetate (R08090, EC 4.1.3.4). Catalysed by hydroxymethylglutaryl-CoA lyase: K5I29_02030.
7-Methyl-3-oxo-6-octenoyl-CoA => 5-Methylhex-4-enoyl-CoA. 7-Methyl-3-oxo-6-octenoyl-CoA + CoA <=> 5-Methylhex-4-enoyl-CoA + Acetyl-CoA (R08091, EC 2.3.1.16). Catalysed by acetyl-CoA acyltransferase: K5I29_03750.
5-Methyl-3-oxo-4-hexenoyl-CoA => 3-Methylcrotonyl-CoA. 5-Methyl-3-oxo-4-hexenoyl-CoA + CoA <=> 3-Methylcrotonyl-CoA + Acetyl-CoA (R08095, EC 2.3.1.16). Catalysed by acetyl-CoA acyltransferase: K5I29_03750.

The pathway described above: Pinene, camphor and geraniol degradation - Flavobacterium agricola
KEGG pathway fag00907
Class: Metabolism > Metabolism of terpenoids and polyketides
